Organism: Lentilactobacillus kefiri. Proteins placed by automatic annotation (unreviewed entries).

Sub-pathway: L-threonine from L-aspartate
Step 1 of 5: aspartate kinase (EC 2.7.2.4). Genes: LKE01_02990 (A0A511DRN2), LKE01_10400 (A0A511DTR2)
  L-aspartate + ATP = 4-phospho-L-aspartate + ADP [RHEA:23776]
Step 2 of 5: aspartate-semialdehyde dehydrogenase (EC 1.2.1.11). Genes: asd (LKE01_03060, A0A511DRK9)
  L-aspartate 4-semialdehyde + phosphate + NADP(+) = 4-phospho-L-aspartate + NADPH + H(+) [RHEA:24284]
Step 3 of 5: homoserine dehydrogenase (EC 1.1.1.3). Genes: LKE01_10390 (A0A511DTQ9)
  L-homoserine + NADP(+) = L-aspartate 4-semialdehyde + NADPH + H(+) [RHEA:15761]
Step 4 of 5: homoserine kinase (EC 2.7.1.39). Genes: thrB (LKE01_11090, A0A511DTY2), thrB (LKE01_10370, A0A511DVD4)
  L-homoserine + ATP = O-phospho-L-homoserine + ADP + H(+) [RHEA:13985]
Step 5 of 5: threonine synthase (EC 4.2.3.1). Genes: LKE01_10380 (A0A511DYH8)
  O-phospho-L-homoserine + H2O = L-threonine + phosphate [RHEA:10840]

Pathway: L-threonine biosynthesis (amino-acid biosynthesis) in Lentilactobacillus kefiri.
